augustus_masked-scaffold00986-abinit-gene-0.15 targets (part 1 of 2)
Castanea mollissima, PlantRegMap

Genes with the motif in their promoter (2350):
augustus_masked-scaffold04084-abinit-gene-0.5, g15, g26478, g7926, g69089, snap_masked-scaffold35232-abinit-gene-0.6, g47039, g72175, g10943, g40971, snap_masked-scaffold03976-abinit-gene-0.15, g77710, maker-scaffold26683-augustus-gene-0.2, g52582, maker-scaffold05114-augustus-gene-0.10, snap_masked-scaffold11056-abinit-gene-0.9, g32948, maker-scaffold02746-augustus-gene-0.21, g15695, maker-scaffold02097-augustus-gene-0.25, g61446, g34710, maker-scaffold20289-snap-gene-0.6, g56952, maker-scaffold10044-snap-gene-0.9,
maker-scaffold07446-snap-gene-0.11, g29729, g4392, g32887, g12697, g15507, augustus_masked-scaffold02891-abinit-gene-0.8, g52857, maker-scaffold01665-snap-gene-0.18, g72597, g78967, maker-scaffold07677-snap-gene-0.15, maker-scaffold13136-augustus-gene-0.5, g69813, maker-scaffold00212-snap-gene-1.32, g2175, g6192, maker-scaffold03365-augustus-gene-0.21, maker-scaffold00311-snap-gene-0.32, g49458, g54022, maker-scaffold03708-augustus-gene-0.17, g28035, g23413, g47041,
g13430, maker-scaffold00818-augustus-gene-0.55, g33153, g15140, g76141, g1766, maker-scaffold10639-augustus-gene-0.8, g48203, g28034, g38314, g33690, g64459, g22525, maker-scaffold00267-snap-gene-1.14, g70315, g16804, g1365, maker-scaffold01875-snap-gene-0.31, g9076, maker-scaffold00406-snap-gene-0.48, g31133, maker-scaffold04391-augustus-gene-0.12, g46543, snap_masked-scaffold05000-abinit-gene-0.9, maker-scaffold26220-snap-gene-0.4,
g7325, augustus_masked-scaffold31025-abinit-gene-0.0, maker-scaffold04950-augustus-gene-0.16, g34222, g4555, g4179, g4901, g3515, g11299, maker-scaffold04141-snap-gene-0.10, g50575, maker-scaffold30072-snap-gene-0.3, augustus_masked-scaffold14824-abinit-gene-0.1, g48327, snap_masked-scaffold04267-abinit-gene-0.11, g33497, g19700, augustus_masked-scaffold02423-abinit-gene-0.3, g9792, maker-scaffold11218-snap-gene-0.15, g51712, g30801, g31139, g5943, g2760,
maker-scaffold33868-snap-gene-0.3, g57725, maker-scaffold18957-augustus-gene-0.2, g13535, maker-scaffold06282-snap-gene-0.11, maker-scaffold00879-augustus-gene-0.47, augustus_masked-scaffold00939-abinit-gene-0.7, g17403, g79230, maker-scaffold16728-snap-gene-0.3, g76758, g38880, maker-scaffold00555-augustus-gene-0.35, g66600, g17653, augustus_masked-scaffold05042-abinit-gene-0.1, maker-scaffold26686-augustus-gene-0.2, g60331, g20849, g52399, augustus_masked-scaffold12198-abinit-gene-0.0, augustus_masked-scaffold06442-abinit-gene-0.1, g33127, g35698, augustus_masked-scaffold01833-abinit-gene-0.6,
augustus_masked-scaffold04289-abinit-gene-0.5, g9098, g9566, g10470, maker-scaffold03442-snap-gene-0.19, g15573, g78856, g36217, maker-scaffold06380-augustus-gene-0.8, g2745, g16869, g17426, g74491, snap_masked-scaffold02582-abinit-gene-0.20, maker-scaffold00677-snap-gene-0.38, g54253, maker-scaffold00098-snap-gene-0.34, g22633, g32751, g21885, g66222, g6364, g5669, maker-scaffold00194-augustus-gene-1.24, augustus_masked-scaffold12510-abinit-gene-0.1,
g19989, augustus_masked-scaffold01553-abinit-gene-0.2, g61159, g4421, maker-scaffold01469-augustus-gene-0.27, augustus_masked-scaffold07992-abinit-gene-0.7, g71099, augustus_masked-scaffold24692-abinit-gene-0.1, maker-scaffold04450-augustus-gene-0.14, g74551, g13983, augustus_masked-scaffold03074-abinit-gene-0.4, maker-scaffold05746-augustus-gene-0.9, maker-scaffold00361-snap-gene-0.22, g18610, g61666, g56716, snap_masked-scaffold04271-abinit-gene-0.20, g25514, g26805, g78703, augustus_masked-scaffold04451-abinit-gene-0.4, g6421, maker-scaffold07664-snap-gene-0.7, g12481,
g746, augustus_masked-scaffold05003-abinit-gene-0.1, g57114, g45157, augustus_masked-scaffold06373-abinit-gene-0.0, g46448, g13421, maker-scaffold09601-augustus-gene-0.10, g79805, g67050, maker-scaffold08718-augustus-gene-0.6, g4854, g16970, g4368, g32564, maker-scaffold07210-augustus-gene-0.13, g49583, g38460, g42592, g63934, g64285, augustus_masked-scaffold00993-abinit-gene-0.16, g5849, maker-scaffold00747-snap-gene-0.52, g38029,
g27417, g9722, maker-scaffold39822-augustus-gene-0.2, g30252, maker-scaffold00410-augustus-gene-1.19, g35429, g16350, maker-scaffold04445-augustus-gene-0.13, maker-scaffold00551-augustus-gene-1.15, g60804, maker-scaffold03167-snap-gene-0.20, g19115, g42304, g38464, snap_masked-scaffold06418-abinit-gene-0.4, g40899, g13839, g173, g26310, g60693, g30524, g18122, maker-scaffold10218-snap-gene-0.10, g6810, g23210,
augustus_masked-scaffold01388-abinit-gene-0.3, g63311, maker-scaffold02996-augustus-gene-0.18, g552, g27331, g17844, maker-scaffold05455-augustus-gene-0.8, g20282, g22202, maker-scaffold04568-augustus-gene-0.12, maker-scaffold01051-augustus-gene-0.40, g75935, maker-scaffold01425-augustus-gene-0.43, g9803, g45149, g51071, g21877, augustus_masked-scaffold00099-abinit-gene-1.0, g6209, g11131, g47817, g23729, augustus_masked-scaffold12473-abinit-gene-0.0, maker-scaffold01521-snap-gene-0.42, g10608,
g21209, maker-scaffold01411-snap-gene-0.50, g13805, g48503, g58008, g51777, maker-scaffold02862-augustus-gene-0.22, g43010, g62608, g65645, g11752, g6045, g23508, g9763, g40871, g62220, g58131, g58209, maker-scaffold03696-snap-gene-0.19, g13788, snap_masked-scaffold00282-abinit-gene-0.30, augustus_masked-scaffold03866-abinit-gene-0.5, g26210, g43942, snap_masked-scaffold05138-abinit-gene-0.9,
g11743, g57333, maker-scaffold02204-snap-gene-0.35, g5201, augustus_masked-scaffold01516-abinit-gene-0.10, g303, augustus_masked-scaffold01939-abinit-gene-0.7, maker-scaffold03260-snap-gene-0.24, g26808, maker-scaffold00337-augustus-gene-0.39, g68871, g48516, g44856, g6022, g69470, g57386, g50932, g46157, g46510, g63225, maker-scaffold06188-augustus-gene-0.19, g49576, g54038, g71340, maker-scaffold00832-snap-gene-0.68,
maker-scaffold04420-augustus-gene-0.14, g60201, g39403, g36611, g50452, g18902, g75420, g66333, maker-scaffold12944-augustus-gene-0.4, g17309, g25713, g80082, g33103, g79687, g52737, augustus_masked-scaffold02582-abinit-gene-0.8, maker-scaffold05868-snap-gene-0.10, augustus_masked-scaffold36235-abinit-gene-0.0, g23921, g60994, g43217, g14255, g16293, g6507, g17842,
g28248, g43791, g45897, g69539, g28983, maker-scaffold01125-augustus-gene-0.52, maker-scaffold00851-augustus-gene-0.48, g61905, maker-scaffold00854-augustus-gene-0.40, augustus_masked-scaffold11108-abinit-gene-0.5, g32098, g48310, g74770, g1054, maker-scaffold09433-snap-gene-0.6, g34621, g42942, maker-scaffold06725-snap-gene-0.10, g31367, maker-scaffold01149-augustus-gene-0.45, snap_masked-scaffold04437-abinit-gene-0.18, g34177, g24800, g37785, g5800,
g46408, g3197, g49140, augustus_masked-scaffold03202-abinit-gene-0.8, g30812, maker-scaffold21677-snap-gene-0.4, g55861, g45993, g40803, g12586, g33549, g33401, g73176, augustus_masked-scaffold24175-abinit-gene-0.0, g17867, g43854, augustus_masked-scaffold38173-abinit-gene-0.0, maker-scaffold00176-snap-gene-1.25, augustus_masked-scaffold00922-abinit-gene-0.7, maker-scaffold06619-snap-gene-0.10, g73863, maker-scaffold01446-snap-gene-0.43, g55789, g55572, snap_masked-scaffold00222-abinit-gene-1.19,
maker-scaffold02461-augustus-gene-0.20, g74604, g58710, maker-scaffold01162-augustus-gene-0.26, g50277, g16759, g23804, maker-scaffold00767-augustus-gene-0.24, g15038, g8073, g10570, g34647, maker-scaffold04422-augustus-gene-0.35, g60043, augustus_masked-scaffold04856-abinit-gene-0.1, g27572, g8175, g51096, maker-scaffold00060-snap-gene-0.43, g4684, augustus_masked-scaffold13911-abinit-gene-0.0, g18015, g7104, g34192, g68096,
g30420, snap_masked-scaffold09318-abinit-gene-0.11, snap_masked-scaffold04812-abinit-gene-0.7, maker-scaffold00444-augustus-gene-0.51, snap_masked-scaffold00536-abinit-gene-0.22, g23844, g447, maker-scaffold12755-snap-gene-0.4, g10187, g31321, maker-scaffold00209-snap-gene-1.35, g52000, g6781, snap_masked-scaffold02187-abinit-gene-0.17, augustus_masked-scaffold00497-abinit-gene-0.11, g17512, g43314, g72603, g16870, g47527, g77388, augustus_masked-scaffold05304-abinit-gene-0.0, g15066, g19537, g30238,
g55921, g4374, g9248, g45241, g39758, g36218, g49362, g52863, maker-scaffold01058-snap-gene-0.41, g6611, g57020, g72442, maker-scaffold04673-snap-gene-0.16, g31198, g66595, maker-scaffold07541-snap-gene-0.18, g36486, g17895, snap_masked-scaffold25243-abinit-gene-0.2, augustus_masked-scaffold09191-abinit-gene-0.4, maker-scaffold02480-augustus-gene-0.17, maker-scaffold00847-augustus-gene-0.37, augustus_masked-scaffold06448-abinit-gene-0.1, maker-scaffold12817-snap-gene-0.7, maker-scaffold02346-augustus-gene-0.20,
augustus_masked-scaffold09579-abinit-gene-0.1, g59184, snap_masked-scaffold15489-abinit-gene-0.4, g16045, maker-scaffold00125-snap-gene-0.44, maker-scaffold05761-augustus-gene-0.8, g62780, g64941, g54885, g67134, g5509, g44191, g5306, g3167, augustus_masked-scaffold07939-abinit-gene-0.1, g31190, g1461, g18115, g51130, g25245, g15386, maker-scaffold01473-snap-gene-0.32, augustus_masked-scaffold02190-abinit-gene-0.1, g68412, maker-scaffold02059-augustus-gene-0.34,
g44074, augustus_masked-scaffold06696-abinit-gene-0.3, augustus_masked-scaffold06604-abinit-gene-0.0, g66115, g12126, g14526, g12821, augustus_masked-scaffold10367-abinit-gene-0.0, g71045, maker-scaffold14653-augustus-gene-0.3, g65844, g30895, maker-scaffold07788-snap-gene-0.9, g63560, g69152, g21538, g57546, maker-scaffold03929-snap-gene-0.15, g38239, g29378, g16646, g23950, g22377, augustus_masked-scaffold15914-abinit-gene-0.2, g12362,
maker-scaffold05711-augustus-gene-0.16, maker-scaffold06703-augustus-gene-0.13, g7324, g394, snap_masked-scaffold21824-abinit-gene-0.3, augustus_masked-scaffold41019-abinit-gene-0.0, augustus_masked-scaffold02721-abinit-gene-0.11, g75850, g34719, g34030, maker-scaffold00924-augustus-gene-0.27, g40531, g69240, g28505, g34271, maker-scaffold03942-augustus-gene-0.11, g35683, maker-scaffold00940-snap-gene-0.47, g59460, augustus_masked-scaffold07932-abinit-gene-0.0, g67512, g1633, g22788, snap_masked-scaffold31444-abinit-gene-0.4, g76710,
augustus_masked-scaffold01899-abinit-gene-0.2, maker-scaffold16464-augustus-gene-0.2, maker-scaffold00748-snap-gene-0.41, g66448, g59687, maker-scaffold12796-snap-gene-0.5, g7548, g5077, g40460, g57351, g59409, augustus_masked-scaffold00657-abinit-gene-0.11, g54929, snap_masked-scaffold20722-abinit-gene-0.3, g23036, g78268, g26100, maker-scaffold34427-snap-gene-0.6, g41296, g50717, augustus_masked-scaffold01904-abinit-gene-0.0, g48373, g20304, g29731, g36516,
g52773, augustus_masked-scaffold00941-abinit-gene-0.9, g33333, maker-scaffold12678-snap-gene-0.9, maker-scaffold16498-augustus-gene-0.2, g11953, g57517, g2862, maker-scaffold09820-augustus-gene-0.10, maker-scaffold13697-augustus-gene-0.2, g15131, augustus_masked-scaffold25370-abinit-gene-0.1, g9805, g10603, g17338, snap_masked-scaffold02707-abinit-gene-0.9, g74460, g7673, g567, g26036, maker-scaffold01815-augustus-gene-0.26, g8422, g49986, g8895, g79882,
g2311, augustus_masked-scaffold17077-abinit-gene-0.0, maker-scaffold00741-snap-gene-0.41, g60521, g30989, g46253, g53264, augustus_masked-scaffold03363-abinit-gene-0.3, g62239, g72483, g51157, maker-scaffold02624-augustus-gene-0.16, g16136, g72604, snap_masked-scaffold11291-abinit-gene-0.9, snap_masked-scaffold01449-abinit-gene-0.18, g10937, g79751, g4005, maker-scaffold00974-augustus-gene-0.31, maker-scaffold00278-augustus-gene-0.34, maker-scaffold02054-augustus-gene-0.26, g64881, g24168, g80067,
g51217, g52910, g42186, g39275, g52821, augustus_masked-scaffold00355-abinit-gene-0.3, snap_masked-scaffold06020-abinit-gene-0.12, g24362, g24102, g23772, augustus_masked-scaffold09481-abinit-gene-0.0, g2379, g58352, g52008, augustus_masked-scaffold02940-abinit-gene-0.7, g9650, g25392, g38893, g39223, augustus_masked-scaffold12219-abinit-gene-0.0, g44230, g66187, snap_masked-scaffold00337-abinit-gene-1.5, g8809, g57076,
g39951, g35758, maker-scaffold05696-augustus-gene-0.20, g61856, maker-scaffold00923-snap-gene-0.41, g4184, g18268, g13536, snap_masked-scaffold03819-abinit-gene-0.19, g78467, g76877, g57081, g58810, g61612, g46367, maker-scaffold14113-snap-gene-0.5, g42519, g53638, g53809, g20063, g16196, g37241, g13562, augustus_masked-scaffold18279-abinit-gene-0.1, g5731,
maker-scaffold06579-snap-gene-0.15, augustus_masked-scaffold08686-abinit-gene-0.5, maker-scaffold12139-snap-gene-0.6, g8596, g17153, maker-scaffold04579-augustus-gene-0.18, maker-scaffold04680-snap-gene-0.23, g8552, g56928, g19720, maker-scaffold05670-snap-gene-0.24, g27453, g29542, maker-scaffold03414-snap-gene-0.30, g13398, augustus_masked-scaffold05357-abinit-gene-0.5, maker-scaffold04231-augustus-gene-0.28, maker-scaffold20381-snap-gene-0.2, g29777, maker-scaffold01711-augustus-gene-0.35, g19497, g63053, g62232, g46170, g20208,
augustus_masked-scaffold00084-abinit-gene-1.17, maker-scaffold11217-augustus-gene-0.8, augustus_masked-scaffold01291-abinit-gene-0.4, g21870, g41160, g14915, g71786, g26197, g23805, g4644, g14513, g34296, g8174, g61065, g59971, g28659, maker-scaffold00245-snap-gene-0.28, g1381, g40095, g38959, g1183, maker-scaffold00401-snap-gene-1.17, maker-scaffold00717-snap-gene-0.43, g47024, snap_masked-scaffold10643-abinit-gene-0.8,
g14710, maker-scaffold07859-augustus-gene-0.15, g28229, g25174, g50003, g2097, g22708, g35510, g58291, g4518, g31946, g15618, g77198, g60874, g11203, g17927, g35156, maker-scaffold06819-snap-gene-0.17, g35904, maker-scaffold00365-snap-gene-1.17, g11183, snap_masked-scaffold03248-abinit-gene-0.4, g45525, g38612, g6144,
snap_masked-scaffold29644-abinit-gene-0.1, g40686, g35726, g62116, g70443, g19228, g28033, g43869, maker-scaffold23053-snap-gene-0.3, g10819, g59540, augustus_masked-scaffold02320-abinit-gene-0.3, g77387, maker-scaffold00517-snap-gene-0.36, g20516, g45350, g62197, g5584, g22527, g15106, g13026, g189, g62006, maker-scaffold13113-snap-gene-0.12, g62133,
g33947, g10678, g44588, g75711, g43187, g50217, maker-scaffold15046-augustus-gene-0.0, maker-scaffold01666-snap-gene-0.26, maker-scaffold15779-augustus-gene-0.3, g29234, g24195, snap_masked-scaffold23258-abinit-gene-0.3, g39816, g38324, g6026, g76957, snap_masked-scaffold02634-abinit-gene-0.17, g66359, maker-scaffold02368-snap-gene-0.29, g6215, g41573, g66496, g57159, g34410, maker-scaffold14803-snap-gene-0.2,
g44278, g33280, g48438, g4114, g24444, maker-scaffold04208-augustus-gene-0.15, g3251, g61283, g1781, g55352, g7169, maker-scaffold03574-snap-gene-0.18, g40100, augustus_masked-scaffold03418-abinit-gene-0.0, g77194, maker-scaffold09092-augustus-gene-0.2, g70612, g10206, g29408, g39189, g62499, g33767, g16937, maker-scaffold07006-snap-gene-0.14, g29555,
g36638, g50190, g33691, maker-scaffold22596-augustus-gene-0.3, g57827, g42182, augustus_masked-scaffold10432-abinit-gene-0.1, g18226, maker-scaffold09319-snap-gene-0.12, augustus_masked-scaffold04559-abinit-gene-0.7, g44467, snap_masked-scaffold33747-abinit-gene-0.1, g22033, g77060, maker-scaffold04133-augustus-gene-0.14, augustus_masked-scaffold08357-abinit-gene-0.1, g30348, maker-scaffold01432-augustus-gene-0.40, maker-scaffold29820-augustus-gene-0.3, g68435, g33889, g69140, maker-scaffold38779-snap-gene-0.2, g35642, g69729,
g26936, g17250, g4135, g38433, g47716, g60152, g28458, g39742, g47360, g43277, g45452, g13741, augustus_masked-scaffold05334-abinit-gene-0.7, augustus_masked-scaffold01908-abinit-gene-0.3, maker-scaffold00467-snap-gene-1.14, maker-scaffold00149-snap-gene-1.36, g31999, g74276, g21560, g12420, maker-scaffold00514-augustus-gene-1.12, maker-scaffold07762-snap-gene-0.9, g68826, g43006, g57442,
g23978, maker-scaffold02210-snap-gene-0.26, g69526, g32537, maker-scaffold01442-augustus-gene-0.23, g9986, augustus_masked-scaffold01395-abinit-gene-0.6, maker-scaffold16798-snap-gene-0.5, maker-scaffold05150-augustus-gene-0.17, g15969, maker-scaffold07815-snap-gene-0.9, maker-scaffold11944-snap-gene-0.5, g33633, g14909, g606, g12504, g28349, g8581, g25986, g38929, maker-scaffold13404-snap-gene-0.18, maker-scaffold00223-snap-gene-0.22, maker-scaffold02288-snap-gene-0.35, maker-scaffold00940-augustus-gene-0.40, g35413,
maker-scaffold00632-augustus-gene-0.49, g29054, g26264, maker-scaffold00877-snap-gene-0.37, g28693, g54496, g38671, g3917, g41388, g51899, maker-scaffold00060-snap-gene-0.39, g65230, g10817, g55000, g65946, g76310, g68574, g31643, g41846, g69649, g78269, maker-scaffold01844-snap-gene-0.20, augustus_masked-scaffold09661-abinit-gene-0.1, g23653, maker-scaffold03656-augustus-gene-0.17,
g62117, g63716, g51995, g12123, g38638, maker-scaffold00732-augustus-gene-0.46, g71730, maker-scaffold02295-snap-gene-0.24, maker-scaffold04057-augustus-gene-0.16, augustus_masked-scaffold03572-abinit-gene-0.2, g33710, g31938, g16805, g36806, augustus_masked-scaffold04020-abinit-gene-0.4, g46410, snap_masked-scaffold32965-abinit-gene-0.3, g39589, maker-scaffold01270-augustus-gene-0.31, g68976, g39388, g1813, g67147, g13023, g15154,
maker-scaffold00494-augustus-gene-0.37, g46339, g15571, g47019, maker-scaffold06799-augustus-gene-0.22, g59434, g34010, snap_masked-scaffold16266-abinit-gene-0.5, augustus_masked-scaffold00018-abinit-gene-0.1, g57860, g24018, g894, augustus_masked-scaffold14197-abinit-gene-0.2, augustus_masked-scaffold15680-abinit-gene-0.0, snap_masked-scaffold00210-abinit-gene-0.11, augustus_masked-scaffold00207-abinit-gene-0.3, maker-scaffold04035-snap-gene-0.17, g40470, g15496, g51919, g19314, g74899, g44648, g19104, g18383,
g9550, snap_masked-scaffold02546-abinit-gene-0.14, g57909, g12745, g52221, g21144, g26185, g80237, g32911, g29051, g21683, g12915, g53997, maker-scaffold06610-augustus-gene-0.21, g48062, g32262, maker-scaffold10058-augustus-gene-0.8, g6823, g62778, maker-scaffold01690-augustus-gene-0.16, maker-scaffold08393-augustus-gene-0.8, maker-scaffold15958-snap-gene-0.6, g4216, maker-scaffold15505-augustus-gene-0.2, g79388,
g50888, g3901, g50921, g11749, maker-scaffold00415-augustus-gene-0.24, snap_masked-scaffold04675-abinit-gene-0.16, g14465, augustus_masked-scaffold00280-abinit-gene-0.8, g37847, maker-scaffold00031-augustus-gene-1.41, g26168, augustus_masked-scaffold03713-abinit-gene-0.3, augustus_masked-scaffold01208-abinit-gene-0.9, g40255, g24872, g69843, g42350, maker-scaffold06330-snap-gene-0.11, g66223, g10850, g21897, g30883, g7039, maker-scaffold00922-augustus-gene-0.45, maker-scaffold19186-augustus-gene-0.2,
g29845, g24007, maker-scaffold18874-snap-gene-0.3, g10137, maker-scaffold04948-snap-gene-0.21, g59682, maker-scaffold01531-snap-gene-0.35, g15205, g6156, g63658, g4506, g5821, maker-scaffold01403-snap-gene-0.34, g51969, g29776, g28092, maker-scaffold00073-augustus-gene-0.22, g19256, g23368, g40668, g47018, g10080, g20603, g12019, g48104,
maker-scaffold00883-augustus-gene-0.28, augustus_masked-scaffold00486-abinit-gene-0.7, augustus_masked-scaffold20601-abinit-gene-0.0, g47391, g17692, g17060, g2496, g2980, maker-scaffold01542-augustus-gene-0.45, g70416, g28645, g20611, augustus_masked-scaffold00326-abinit-gene-1.3, maker-scaffold00878-augustus-gene-0.35, g7388, g50113, g14804, g23951, g4608, g21204, g4826, g43926, maker-scaffold14663-augustus-gene-0.6, g34211, g13036,
g72727, g51687, g11867, augustus_masked-scaffold06677-abinit-gene-0.7, maker-scaffold00637-augustus-gene-0.44, augustus_masked-scaffold04543-abinit-gene-0.7, g37234, g71502, g38937, g49990, g58133, g31260, g6457, maker-scaffold00104-snap-gene-0.34, g54881, g21431, g31762, g30579, g55710, g25487, g18265, g14625, g32024, g58630, g5116,
g37529, g17803, maker-scaffold01179-augustus-gene-0.45, maker-scaffold02845-snap-gene-0.32, snap_masked-scaffold05199-abinit-gene-0.10, maker-scaffold00046-augustus-gene-1.28, snap_masked-scaffold00900-abinit-gene-0.29, g9215, g33538, g27408, g61776, g67507, augustus_masked-scaffold01234-abinit-gene-0.12, g44546, maker-scaffold04146-snap-gene-0.22, g44103, g37911, g58279, g14711, g22469, maker-scaffold05025-snap-gene-0.19, maker-scaffold02440-snap-gene-0.21, g66454, augustus_masked-scaffold05202-abinit-gene-0.2, g42063,
g15233, maker-scaffold01355-augustus-gene-0.27, maker-scaffold00075-snap-gene-1.28, maker-scaffold00131-augustus-gene-1.33, g19171, g23904, g11256, maker-scaffold06323-snap-gene-0.15, g71190, augustus_masked-scaffold09433-abinit-gene-0.0, augustus_masked-scaffold03799-abinit-gene-0.3, maker-scaffold09021-snap-gene-0.7, g22073, g40973, maker-scaffold00978-augustus-gene-0.43, g47353, maker-scaffold05405-snap-gene-0.22, g60259, g52851, snap_masked-scaffold08926-abinit-gene-0.8, snap_masked-scaffold04941-abinit-gene-0.12, g38922, snap_masked-scaffold00697-abinit-gene-0.25, maker-scaffold00206-augustus-gene-0.48, g13013,
g13223, maker-scaffold09234-augustus-gene-0.6, augustus_masked-scaffold00498-abinit-gene-0.4, g3965, g63462, g61806, g20571, g4172, g2662, g25528, maker-scaffold00510-augustus-gene-0.22, g68523, g28036, g42970, augustus_masked-scaffold14592-abinit-gene-0.0, g43853, maker-scaffold03733-augustus-gene-0.19, maker-scaffold09801-augustus-gene-0.9, g35148, g37102, g69892, g16, g16504, g2863, g60780,
snap_masked-scaffold15132-abinit-gene-0.3, g44223, maker-scaffold03195-augustus-gene-0.20, augustus_masked-scaffold12425-abinit-gene-0.1, g5094, g34013, maker-scaffold21413-augustus-gene-0.6, g46127, maker-scaffold07571-snap-gene-0.12, snap_masked-scaffold01414-abinit-gene-0.22, g72347, maker-scaffold02062-augustus-gene-0.31, g78723, augustus_masked-scaffold00045-abinit-gene-1.1, maker-scaffold04587-snap-gene-0.11, maker-scaffold02013-snap-gene-0.19, g62219, g29396, g66247, g47390, g37404, g44254, augustus_masked-scaffold11877-abinit-gene-0.1, g11411, g10755,
g12842, g2312, augustus_masked-scaffold07137-abinit-gene-0.0, g13418, g35677, maker-scaffold03870-augustus-gene-0.23, g79460, g2871, g58092, g73962, g2162, g3522, augustus_masked-scaffold25663-abinit-gene-0.0, g25667, g46985, snap_masked-scaffold03804-abinit-gene-0.10, maker-scaffold04447-augustus-gene-0.8, maker-scaffold09912-augustus-gene-0.6, snap_masked-scaffold00453-abinit-gene-0.19, g55309, g63802, g36304, g63970, maker-scaffold04333-augustus-gene-0.12, g9838
